Pathway: Pentose and glucuronate interconversions - Polaromonas sp. JS666
KEGG pathway pol00040
Organism: Polaromonas sp. JS666 (Prokaryotes > Bacteria > Betaproteobacteria > Polaromonas)
The steps and any description are KEGG's general ones. This genome's genes are matched to them by orthology.
Class: Metabolism > Carbohydrate metabolism

[Reactions]
- Xylitol <=> D-Xylulose. Xylitol + NAD+ <=> D-Xylulose + NADH + H+ (R01896, EC 1.1.1.14). Catalysed by L-iditol 2-dehydrogenase: Bpro_1286.
- D-Xylulose <=> D-Xylulose 5-phosphate. ATP + D-Xylulose <=> ADP + D-Xylulose 5-phosphate (R01639, EC 2.7.1.17). Catalysed by xylulokinase: Bpro_1285.
- D-Glucose 1-phosphate => UDP-glucose. UTP + D-Glucose 1-phosphate <=> Diphosphate + UDP-glucose (R00289, EC 2.7.7.9). Catalysed by UTP--glucose-1-phosphate uridylyltransferase: Bpro_3723.
- D-Fructuronate <=> D-Mannonate. D-Mannonate + NAD+ <=> D-Fructuronate + NADH + H+ (R02454, EC 1.1.1.57). Catalysed by fructuronate reductase: Bpro_3970.
- D-Mannonate <=> 2-Dehydro-3-deoxy-D-gluconate. D-Mannonate <=> 2-Dehydro-3-deoxy-D-gluconate + H2O (R05606, EC 4.2.1.8). Catalysed by mannonate dehydratase: Bpro_3978.
- 2,5-Dioxopentanoate => 2-Oxoglutarate. 2,5-Dioxopentanoate + NAD+ + H2O <=> 2-Oxoglutarate + NADH + H+ (R11768, EC 1.2.1.-). Catalysed by alpha-ketoglutaric semialdehyde dehydrogenase: Bpro_3422, Bpro_2844.
- D-Ribulose 5-phosphate <=> D-Xylulose 5-phosphate (R01529, EC 5.1.3.1). Catalysed by ribulose-phosphate 3-epimerase: Bpro_4466.
- D-Ribulose 1-phosphate <=> Glycerone phosphate + Glycolaldehyde (R12696, EC 4.1.2.17). Catalysed by L-fuculose-phosphate aldolase: Bpro_0283.
